# Vesicle trafficking > anterograde trafficking > Coat protein II (COPII) coatomer machinery

Organism: Solanum tuberosum
Source: MapMan bin assignment (Mercator4 v7, UniTato)

Vesicle trafficking > anterograde trafficking > Coat protein II (COPII) coatomer machinery > coat protein complex (12):
- Soltu.DM.01G025540
- Soltu.DM.01G026610
- Soltu.DM.01G029220
- Soltu.DM.02G022120
- Soltu.DM.02G032440
- Soltu.DM.03G000470
- Soltu.DM.03G035600
- Soltu.DM.05G024010
- Soltu.DM.05G026390
- Soltu.DM.06G034660
- Soltu.DM.09G030310
- Soltu.DM.11G021910

Vesicle trafficking > anterograde trafficking > Coat protein II (COPII) coatomer machinery > coat protein recruiting (11):
Soltu.DM.01G013950, Soltu.DM.01G013960, Soltu.DM.01G013980, Soltu.DM.01G019950, Soltu.DM.01G024760, Soltu.DM.01G040110, Soltu.DM.06G000120, Soltu.DM.07G016000, Soltu.DM.08G000600, Soltu.DM.08G000630, Sotub10g006160

Vesicle trafficking > anterograde trafficking > Coat protein II (COPII) coatomer machinery > regulatory protein *(GOT1) (4):
Sotub09g031130, LOC102597829, Soltu.DM.02G012600, Soltu.DM.01G014450

Vesicle trafficking > anterograde trafficking > Coat protein II (COPII) coatomer machinery > regulatory protein *(SFT2) (2):
Soltu.DM.07G027690, Soltu.DM.12G023810

Vesicle trafficking > anterograde trafficking > Coat protein II (COPII) coatomer machinery > regulatory potein (2):
Soltu.DM.03G031110, Soltu.DM.04G014480

Identifier: 22.1.1
Parent bin: Vesicle trafficking > anterograde trafficking
Child terms with annotated genes: Vesicle trafficking > anterograde trafficking > Coat protein II (COPII) coatomer machinery > coat protein complex (12); Vesicle trafficking > anterograde trafficking > Coat protein II (COPII) coatomer machinery > coat protein recruiting (11); Vesicle trafficking > anterograde trafficking > Coat protein II (COPII) coatomer machinery > regulatory protein *(GOT1) (4); Vesicle trafficking > anterograde trafficking > Coat protein II (COPII) coatomer machinery > regulatory protein *(SFT2) (2); Vesicle trafficking > anterograde trafficking > Coat protein II (COPII) coatomer machinery > regulatory potein (2)
